L-tryptophan degradation via kynurenine pathway in Actinosynnema mirum DSM 43827

Class: Amino-acid degradation. Proteins placed by automatic annotation (unreviewed entries).

Sub-pathway: L-kynurenine from L-tryptophan
Step 1 of 2: tryptophan 2,3-dioxygenase (EC 1.13.11.11). Genes: kynA (Amir_0266, C6WFA3), kynA (Amir_2024, C6WFN6)
  L-tryptophan + O2 = N-formyl-L-kynurenine [RHEA:24536]
